A KEGG organism pathway
Organism: Echinicola soli (Prokaryotes > Bacteria > Bacteroidota > Echinicola)
Projected from a reference pathway through KEGG orthologs, so not all of it need apply to this organism.
Only part of this genome's gene assignments is listed here.

## Reaction sequence 1
1) Pimeloyl-[acyl-carrier protein] => 8-Amino-7-oxononanoate. Pimeloyl-[acyl-carrier protein] + L-Alanine <=> 8-Amino-7-oxononanoate + Acyl-carrier protein + CO2 (R10124, EC 2.3.1.47). Catalysed by 8-amino-7-oxononanoate synthase: FKX85_00460, FKX85_06090.
2) New starting compound: Pimeloyl-CoA => 8-Amino-7-oxononanoate. Pimeloyl-CoA + L-Alanine <=> 8-Amino-7-oxononanoate + CoA + CO2 (R03210, EC 2.3.1.47). Catalysed by 8-amino-7-oxononanoate synthase: FKX85_00460, FKX85_06090.
3) 8-Amino-7-oxononanoate => 7,8-Diaminononanoate. S-Adenosyl-L-methionine + 8-Amino-7-oxononanoate <=> S-Adenosyl-4-methylthio-2-oxobutanoate + 7,8-Diaminononanoate (R03231, EC 2.6.1.62). Catalysed by adenosylmethionine---8-amino-7-oxononanoate aminotransferase: bioA (FKX85_13225).
4) 7,8-Diaminononanoate => Dethiobiotin. ATP + 7,8-Diaminononanoate + CO2 <=> ADP + Orthophosphate + Dethiobiotin (R03182, EC 6.3.3.3). Catalysed by dethiobiotin synthetase: bioD (FKX85_00465).
5) Dethiobiotin => Biotin. Dethiobiotin + Sulfur donor + 2 S-Adenosyl-L-methionine + 2 e- + 2 H+ <=> Biotin + 2 L-Methionine + 2 5'-Deoxyadenosine (R01078, EC 2.8.1.6). Catalysed by biotin synthase: bioB (FKX85_12315).

## Reaction sequence 2 (genes listed for only part of it)
1) Malonyl-[acyl-carrier protein] => Malonyl-[acp] methyl ester. Reaction R09543.
2) Malonyl-[acp] methyl ester => 3-Ketoglutaryl-[acp] methyl ester. Malonyl-[acp] methyl ester + Malonyl-[acyl-carrier protein] <=> 3-Ketoglutaryl-[acp] methyl ester + CO2 + Acyl-carrier protein (R10115, EC 2.3.1.179). Catalysed by 3-oxoacyl-[acyl-carrier-protein] synthase II: FKX85_00470, fabF (FKX85_01980), fabF (FKX85_10915).
3) 3-Ketoglutaryl-[acp] methyl ester => 3-Hydroxyglutaryl-[acp] methyl ester. 3-Ketoglutaryl-[acp] methyl ester + NADPH + H+ <=> 3-Hydroxyglutaryl-[acp] methyl ester + NADP+ (R10116, EC 1.1.1.100). Catalysed by 3-oxoacyl-[acyl-carrier protein] reductase: FKX85_20375, fabG (FKX85_21030).
4) 3-Hydroxyglutaryl-[acp] methyl ester => Enoylglutaryl-[acp] methyl ester. Reaction R10117.
5) Enoylglutaryl-[acp] methyl ester => Glutaryl-[acp] methyl ester. Enoylglutaryl-[acp] methyl ester + NADPH + H+ <=> Glutaryl-[acp] methyl ester + NADP+ (R10118, EC 1.3.1.10). Catalysed by enoyl-[acyl-carrier protein] reductase I: FKX85_09810.
6) Glutaryl-[acp] methyl ester => 3-Ketopimeloyl-[acp] methyl ester. Glutaryl-[acp] methyl ester + Malonyl-[acyl-carrier protein] <=> 3-Ketopimeloyl-[acp] methyl ester + CO2 + Acyl-carrier protein (R10119, EC 2.3.1.179). Catalysed by 3-oxoacyl-[acyl-carrier-protein] synthase II: FKX85_00470, fabF.
7) 3-Ketopimeloyl-[acp] methyl ester => 3-Hydroxypimeloyl-[acp] methyl ester. 3-Ketopimeloyl-[acp] methyl ester + NADPH + H+ <=> 3-Hydroxypimeloyl-[acp] methyl ester + NADP+ (R10120, EC 1.1.1.100). Catalysed by 3-oxoacyl-[acyl-carrier protein] reductase: FKX85_20375, fabG.
8) 3-Hydroxypimeloyl-[acp] methyl ester => Enoylpimeloyl-[acp] methyl ester. Reaction R10121.
9) Enoylpimeloyl-[acp] methyl ester => Pimeloyl-[acyl-carrier protein] methyl ester. Enoylpimeloyl-[acp] methyl ester + NADPH + H+ <=> Pimeloyl-[acyl-carrier protein] methyl ester + NADP+ (R10122, EC 1.3.1.10). Catalysed by enoyl-[acyl-carrier protein] reductase I: FKX85_09810.
10) Pimeloyl-[acyl-carrier protein] methyl ester => Pimeloyl-[acyl-carrier protein]. Reaction R09725.

## Further reactions
  8-Amino-7-(carboxyamino)nonanoate => Dethiobiotin. 8-Amino-7-(carboxyamino)nonanoate + ATP <=> Dethiobiotin + ADP + Orthophosphate (R12934, EC 6.3.3.3). Catalysed by dethiobiotin synthetase: bioD.
  Biotin => Biotinyl-5'-AMP. ATP + Biotin <=> Diphosphate + Biotinyl-5'-AMP (R01074, EC 6.3.4.15). Catalysed by BirA family transcriptional regulator, biotin operon repressor / biotin---[acetyl-CoA-carboxylase] ligase: FKX85_11570.
  Biotinyl-5'-AMP => Holo-[carboxylase]. Biotinyl-5'-AMP + Apo-[carboxylase] <=> AMP + Holo-[carboxylase] (R05145, EC 6.3.4.15). Catalysed by BirA family transcriptional regulator, biotin operon repressor / biotin---[acetyl-CoA-carboxylase] ligase: FKX85_11570.

This pathway is Biotin metabolism - Echinicola soli.
KEGG pathway echi00780
Class: Metabolism > Metabolism of cofactors and vitamins

Biotin (vitamin H or vitamin B7) is the essential cofactor of biotin-dependent carboxylases, such as pyruvate carboxylase and acetyl-CoA carboxylase. Mammals cannot synthesize biotin, while in bacteria, fungi, and plants it is synthesized from pimelate thioester through different pathways. In E. coli and many organisms, pimelate thioester is derived from malonyl-ACP. The pathway starts with the methylation to malonyl-ACP methyl ester, followed by the fatty acid chain elongation cycle to form pimeloyl-ACP methyl ester, which is then demethylated to form pimeloyl-ACP. Pimeloyl-ACP is converted to biotin through the final four steps in the biotin bicyclic ring assembly, which are conserved among biotin-producing organisms. In B. subtilis, biotin is derived from pimeloyl-ACP formed by oxidative cleavage of long-chain acyl-ACPs. Some bacteria synthesize biotin from pimeloyl-CoA derived from pimelate. Biotin is covalently attached to biotin-dependent carboxylase by biotin protein ligase, also known as holocarboxylase synthase in mammals, to form an active holocarboxylase. After degradation of the biotinylated carboxylase into biocytin, it is further degraded by biotinidase to release free biotin, which is recycled in holocarboxylase synthesis. Biotin is catabolized by beta-oxidation of the valeric acid side chain or oxidation of sulfur in the heterocyclic ring.

## Modules complete in this genome
  Biotin biosynthesis, pimeloyl-ACP/CoA => biotin (M00123)
